Chondroitin sulfate degradation in Homo sapiens
Subsystem of ecHepG2_batch (ecModels, ecHepG2), a genome-scale metabolic model of Homo sapiens. It holds 128 reactions and 13 genes.

1. HMR_7501
   chondroitin sulfate A (GalNAc4S-GlcA) proteoglycan + H2O → L-serine + chondroitin sulfate A (GalNAc4S-GlcA), free chain  (lysosome)

2. (No1)
   chondroitin sulfate A (GalNAc4S-GlcA), free chain [lysosome] + H2O [lysosome] + 3.0799e-06 prot_P15848 [extracellular] → chondroitin sulfate A (GalNAc4S-GlcA), degradation product 1 [lysosome] + sulfate [lysosome]
   Genes: ARSB

3. (arm)
   chondroitin sulfate A (GalNAc4S-GlcA), degradation product 1 + H2O → pmet_HMR_7504  (lysosome)
   Genes: HEXB or HEXD or HEXA

4. (No1)
   2.0032e-07 prot_P07686 [extracellular] + pmet_HMR_7504 [lysosome] → chondroitin sulfate A (GalNAc4S-GlcA), degradation product 2 [lysosome] + N-acetylgalactosamine [lysosome]
   Genes: HEXB

5. (No1)
   chondroitin sulfate A (GalNAc4S-GlcA), degradation product 2 [lysosome] + H2O [lysosome] + 1.0064e-06 prot_P08236 [extracellular] → chondroitin sulfate A (GalNAc4S-GlcA), degradation product 3 [lysosome] + glucuronate [lysosome]
   Genes: GUSB

6. (No1)
   chondroitin sulfate A (GalNAc4S-GlcA), degradation product 3 [lysosome] + H2O [lysosome] + 3.0799e-06 prot_P15848 [extracellular] → chondroitin sulfate A (GalNAc4S-GlcA), degradation product 4 [lysosome] + sulfate [lysosome]
   Genes: ARSB

7. (arm)
   chondroitin sulfate A (GalNAc4S-GlcA), degradation product 4 + H2O → pmet_HMR_7507  (lysosome)
   Genes: HEXB or HYAL2 or HYAL1 or HEXD or HYAL3 or HEXA

8. (No1)
   2.0032e-07 prot_P07686 [extracellular] + pmet_HMR_7507 [lysosome] → chondroitin sulfate A (GalNAc4S-GlcA), degradation product 5 [lysosome] + N-acetylgalactosamine [lysosome]
   Genes: HEXB

9. (No2)
   2.0966e-06 prot_Q12891 [extracellular] + pmet_HMR_7507 [lysosome] → chondroitin sulfate A (GalNAc4S-GlcA), degradation product 5 [lysosome] + N-acetylgalactosamine [lysosome]
   Genes: HYAL2

10. (No3)
   2.0966e-06 prot_Q12794 [extracellular] + pmet_HMR_7507 [lysosome] → chondroitin sulfate A (GalNAc4S-GlcA), degradation product 5 [lysosome] + N-acetylgalactosamine [lysosome]
   Genes: HYAL1

11. (No4)
   2.0032e-07 prot_Q8WVB3 [extracellular] + pmet_HMR_7507 [lysosome] → chondroitin sulfate A (GalNAc4S-GlcA), degradation product 5 [lysosome] + N-acetylgalactosamine [lysosome]
   Genes: HEXD

12. (No5)
   2.0966e-06 prot_O43820 [extracellular] + pmet_HMR_7507 [lysosome] → chondroitin sulfate A (GalNAc4S-GlcA), degradation product 5 [lysosome] + N-acetylgalactosamine [lysosome]
   Genes: HYAL3

13. (No6)
   2.0032e-07 prot_P06865 [extracellular] + pmet_HMR_7507 [lysosome] → chondroitin sulfate A (GalNAc4S-GlcA), degradation product 5 [lysosome] + N-acetylgalactosamine [lysosome]
   Genes: HEXA

14. (No2)
   2.0032e-07 prot_Q8WVB3 [extracellular] + pmet_HMR_7504 [lysosome] → chondroitin sulfate A (GalNAc4S-GlcA), degradation product 2 [lysosome] + N-acetylgalactosamine [lysosome]
   Genes: HEXD

15. (No3)
   2.0032e-07 prot_P06865 [extracellular] + pmet_HMR_7504 [lysosome] → chondroitin sulfate A (GalNAc4S-GlcA), degradation product 2 [lysosome] + N-acetylgalactosamine [lysosome]
   Genes: HEXA

16. (arm)
   chondroitin sulfate A (GalNAc4S-GlcA), free chain + 2 H2O → pmet_HMR_7503  (lysosome)
   Genes: HEXB or HYAL2 or HYAL1 or HEXD or HYAL3 or HEXA

17. (No1)
   2.0032e-07 prot_P07686 [extracellular] + pmet_HMR_7503 [lysosome] → chondroitin sulfate A (GalNAc4S-GlcA), degradation product 2 [lysosome] + N-acetylgalactosamine [lysosome] + sulfate [lysosome]
   Genes: HEXB

18. (No2)
   pmet_HMR_7503 [lysosome] + 2.0966e-06 prot_Q12891 [extracellular] → chondroitin sulfate A (GalNAc4S-GlcA), degradation product 2 [lysosome] + N-acetylgalactosamine [lysosome] + sulfate [lysosome]
   Genes: HYAL2

19. (No3)
   pmet_HMR_7503 [lysosome] + 2.0966e-06 prot_Q12794 [extracellular] → chondroitin sulfate A (GalNAc4S-GlcA), degradation product 2 [lysosome] + N-acetylgalactosamine [lysosome] + sulfate [lysosome]
   Genes: HYAL1

20. (No4)
   2.0032e-07 prot_Q8WVB3 [extracellular] + pmet_HMR_7503 [lysosome] → chondroitin sulfate A (GalNAc4S-GlcA), degradation product 2 [lysosome] + N-acetylgalactosamine [lysosome] + sulfate [lysosome]
   Genes: HEXD

21. (No5)
   pmet_HMR_7503 [lysosome] + 2.0966e-06 prot_O43820 [extracellular] → chondroitin sulfate A (GalNAc4S-GlcA), degradation product 2 [lysosome] + N-acetylgalactosamine [lysosome] + sulfate [lysosome]
   Genes: HYAL3

22. (No6)
   2.0032e-07 prot_P06865 [extracellular] + pmet_HMR_7503 [lysosome] → chondroitin sulfate A (GalNAc4S-GlcA), degradation product 2 [lysosome] + N-acetylgalactosamine [lysosome] + sulfate [lysosome]
   Genes: HEXA

23. HMR_7513
   chondroitin sulfate B - dermatan sulfate (IdoA2S-GalNAc4S) proteoglycan + H2O → L-serine + chondroitin sulfate B - dermatan sulfate (IdoA2S-GalNAc4S), free chain  (lysosome)

24. (No1)
   chondroitin sulfate B - dermatan sulfate (IdoA2S-GalNAc4S), free chain [lysosome] + H2O [lysosome] + 3.0799e-06 prot_P15848 [extracellular] → chondroitin sulfate B - dermatan sulfate (IdoA2S-GalNAc4S), degradation product 1 [lysosome] + sulfate [lysosome]
   Genes: ARSB

25. (arm)
   chondroitin sulfate B - dermatan sulfate (IdoA2S-GalNAc4S), degradation product 1 + H2O → pmet_HMR_7516  (lysosome)
   Genes: HEXB or HEXD or HEXA

26. (No1)
   2.0032e-07 prot_P07686 [extracellular] + pmet_HMR_7516 [lysosome] → chondroitin sulfate B - dermatan sulfate (IdoA2S-GalNAc4S), degradation product 2 [lysosome] + N-acetylgalactosamine [lysosome]
   Genes: HEXB

27. (No1)
   chondroitin sulfate B - dermatan sulfate (IdoA2S-GalNAc4S), degradation product 2 [lysosome] + H2O [lysosome] + 1.2569e-06 prot_P22304 [extracellular] → chondroitin sulfate B - dermatan sulfate (IdoA2S-GalNAc4S), degradation product 3 [lysosome] + sulfate [lysosome]
   Genes: IDS

28. (No2)
   2.0032e-07 prot_Q8WVB3 [extracellular] + pmet_HMR_7516 [lysosome] → chondroitin sulfate B - dermatan sulfate (IdoA2S-GalNAc4S), degradation product 2 [lysosome] + N-acetylgalactosamine [lysosome]
   Genes: HEXD

29. (No3)
   2.0032e-07 prot_P06865 [extracellular] + pmet_HMR_7516 [lysosome] → chondroitin sulfate B - dermatan sulfate (IdoA2S-GalNAc4S), degradation product 2 [lysosome] + N-acetylgalactosamine [lysosome]
   Genes: HEXA

30. (arm)
   chondroitin sulfate B - dermatan sulfate (IdoA2S-GalNAc4S), free chain + 2 H2O → pmet_HMR_7515  (lysosome)
   Genes: HEXB or HYAL2 or HYAL1 or HEXD or HYAL3 or HEXA

31. (No1)
   2.0032e-07 prot_P07686 [extracellular] + pmet_HMR_7515 [lysosome] → chondroitin sulfate B - dermatan sulfate (IdoA2S-GalNAc4S), degradation product 2 [lysosome] + N-acetylgalactosamine [lysosome] + sulfate [lysosome]
   Genes: HEXB

32. (No2)
   2.0966e-06 prot_Q12891 [extracellular] + pmet_HMR_7515 [lysosome] → chondroitin sulfate B - dermatan sulfate (IdoA2S-GalNAc4S), degradation product 2 [lysosome] + N-acetylgalactosamine [lysosome] + sulfate [lysosome]
   Genes: HYAL2

33. (No3)
   2.0966e-06 prot_Q12794 [extracellular] + pmet_HMR_7515 [lysosome] → chondroitin sulfate B - dermatan sulfate (IdoA2S-GalNAc4S), degradation product 2 [lysosome] + N-acetylgalactosamine [lysosome] + sulfate [lysosome]
   Genes: HYAL1

34. (No4)
   2.0032e-07 prot_Q8WVB3 [extracellular] + pmet_HMR_7515 [lysosome] → chondroitin sulfate B - dermatan sulfate (IdoA2S-GalNAc4S), degradation product 2 [lysosome] + N-acetylgalactosamine [lysosome] + sulfate [lysosome]
   Genes: HEXD

35. (No5)
   2.0966e-06 prot_O43820 [extracellular] + pmet_HMR_7515 [lysosome] → chondroitin sulfate B - dermatan sulfate (IdoA2S-GalNAc4S), degradation product 2 [lysosome] + N-acetylgalactosamine [lysosome] + sulfate [lysosome]
   Genes: HYAL3

36. (No6)
   2.0032e-07 prot_P06865 [extracellular] + pmet_HMR_7515 [lysosome] → chondroitin sulfate B - dermatan sulfate (IdoA2S-GalNAc4S), degradation product 2 [lysosome] + N-acetylgalactosamine [lysosome] + sulfate [lysosome]
   Genes: HEXA

37. HMR_7525
   chondroitin sulfate C (GalNAc6S-GlcA) proteoglycan + H2O → L-serine + chondroitin sulfate C (GalNAc6S-GlcA), free chain  (lysosome)

38. (arm)
   chondroitin sulfate C (GalNAc6S-GlcA), free chain + H2O → pmet_HMR_7526  (lysosome)
   Genes: CTSA or GALNS or GLB1 or NEU1

39. (No1)
   1.5632e-07 prot_P10619 [extracellular] + pmet_HMR_7526 [lysosome] → chondroitin sulfate C (GalNAc6S-GlcA), degradation product 1 [lysosome] + sulfate [lysosome]
   Genes: CTSA

40. (arm)
   chondroitin sulfate C (GalNAc6S-GlcA), degradation product 1 + H2O → pmet_HMR_7528  (lysosome)
   Genes: HEXB or HEXD or HEXA

41. (No1)
   2.0032e-07 prot_P07686 [extracellular] + pmet_HMR_7528 [lysosome] → chondroitin sulfate C (GalNAc6S-GlcA), degradation product 2 [lysosome] + N-acetylgalactosamine [lysosome]
   Genes: HEXB

42. (No1)
   chondroitin sulfate C (GalNAc6S-GlcA), degradation product 2 [lysosome] + H2O [lysosome] + 1.0064e-06 prot_P08236 [extracellular] → chondroitin sulfate C (GalNAc6S-GlcA), degradation product 3 [lysosome] + glucuronate [lysosome]
   Genes: GUSB

43. (arm)
   chondroitin sulfate C (GalNAc6S-GlcA), degradation product 3 + H2O → pmet_HMR_7530  (lysosome)
   Genes: CTSA or GALNS or GLB1 or NEU1

44. (No1)
   1.5632e-07 prot_P10619 [extracellular] + pmet_HMR_7530 [lysosome] → chondroitin sulfate C (GalNAc6S-GlcA), degradation product 4 [lysosome] + sulfate [lysosome]
   Genes: CTSA

45. (arm)
   chondroitin sulfate C (GalNAc6S-GlcA), degradation product 4 + H2O → pmet_HMR_7532  (lysosome)
   Genes: HEXB or HEXD or HEXA

46. (No1)
   2.0032e-07 prot_P07686 [extracellular] + pmet_HMR_7532 [lysosome] → chondroitin sulfate C (GalNAc6S-GlcA), degradation product 5 [lysosome] + N-acetylgalactosamine [lysosome]
   Genes: HEXB

47. (No2)
   2.0032e-07 prot_Q8WVB3 [extracellular] + pmet_HMR_7532 [lysosome] → chondroitin sulfate C (GalNAc6S-GlcA), degradation product 5 [lysosome] + N-acetylgalactosamine [lysosome]
   Genes: HEXD

48. (No3)
   2.0032e-07 prot_P06865 [extracellular] + pmet_HMR_7532 [lysosome] → chondroitin sulfate C (GalNAc6S-GlcA), degradation product 5 [lysosome] + N-acetylgalactosamine [lysosome]
   Genes: HEXA

49. (No2)
   5.1824e-05 prot_P34059 [extracellular] + pmet_HMR_7530 [lysosome] → chondroitin sulfate C (GalNAc6S-GlcA), degradation product 4 [lysosome] + sulfate [lysosome]
   Genes: GALNS

50. (No3)
   1.9069e-06 prot_P16278 [extracellular] + pmet_HMR_7530 [lysosome] → chondroitin sulfate C (GalNAc6S-GlcA), degradation product 4 [lysosome] + sulfate [lysosome]
   Genes: GLB1

51. (No4)
   1.2077e-05 prot_Q99519 [extracellular] + pmet_HMR_7530 [lysosome] → chondroitin sulfate C (GalNAc6S-GlcA), degradation product 4 [lysosome] + sulfate [lysosome]
   Genes: NEU1

52. (arm)
   chondroitin sulfate C (GalNAc6S-GlcA), degradation product 3 + 2 H2O → pmet_HMR_7531  (lysosome)
   Genes: HEXB or HEXD or HEXA

53. (No1)
   2.0032e-07 prot_P07686 [extracellular] + pmet_HMR_7531 [lysosome] → chondroitin sulfate C (GalNAc6S-GlcA), degradation product 5 [lysosome] + N-acetylgalactosamine [lysosome] + sulfate [lysosome]
   Genes: HEXB

54. (No2)
   2.0032e-07 prot_Q8WVB3 [extracellular] + pmet_HMR_7531 [lysosome] → chondroitin sulfate C (GalNAc6S-GlcA), degradation product 5 [lysosome] + N-acetylgalactosamine [lysosome] + sulfate [lysosome]
   Genes: HEXD

55. (No3)
   2.0032e-07 prot_P06865 [extracellular] + pmet_HMR_7531 [lysosome] → chondroitin sulfate C (GalNAc6S-GlcA), degradation product 5 [lysosome] + N-acetylgalactosamine [lysosome] + sulfate [lysosome]
   Genes: HEXA

56. (No2)
   2.0032e-07 prot_Q8WVB3 [extracellular] + pmet_HMR_7528 [lysosome] → chondroitin sulfate C (GalNAc6S-GlcA), degradation product 2 [lysosome] + N-acetylgalactosamine [lysosome]
   Genes: HEXD

57. (No3)
   2.0032e-07 prot_P06865 [extracellular] + pmet_HMR_7528 [lysosome] → chondroitin sulfate C (GalNAc6S-GlcA), degradation product 2 [lysosome] + N-acetylgalactosamine [lysosome]
   Genes: HEXA

58. (No2)
   5.1824e-05 prot_P34059 [extracellular] + pmet_HMR_7526 [lysosome] → chondroitin sulfate C (GalNAc6S-GlcA), degradation product 1 [lysosome] + sulfate [lysosome]
   Genes: GALNS

59. (No3)
   1.9069e-06 prot_P16278 [extracellular] + pmet_HMR_7526 [lysosome] → chondroitin sulfate C (GalNAc6S-GlcA), degradation product 1 [lysosome] + sulfate [lysosome]
   Genes: GLB1

60. (No4)
   1.2077e-05 prot_Q99519 [extracellular] + pmet_HMR_7526 [lysosome] → chondroitin sulfate C (GalNAc6S-GlcA), degradation product 1 [lysosome] + sulfate [lysosome]
   Genes: NEU1

61. (arm)
   chondroitin sulfate C (GalNAc6S-GlcA), free chain + 2 H2O → pmet_HMR_7527  (lysosome)
   Genes: HEXB or HEXD or HEXA

62. (No1)
   2.0032e-07 prot_P07686 [extracellular] + pmet_HMR_7527 [lysosome] → chondroitin sulfate C (GalNAc6S-GlcA), degradation product 2 [lysosome] + N-acetylgalactosamine [lysosome] + sulfate [lysosome]
   Genes: HEXB

63. (No2)
   2.0032e-07 prot_Q8WVB3 [extracellular] + pmet_HMR_7527 [lysosome] → chondroitin sulfate C (GalNAc6S-GlcA), degradation product 2 [lysosome] + N-acetylgalactosamine [lysosome] + sulfate [lysosome]
   Genes: HEXD

64. (No3)
   2.0032e-07 prot_P06865 [extracellular] + pmet_HMR_7527 [lysosome] → chondroitin sulfate C (GalNAc6S-GlcA), degradation product 2 [lysosome] + N-acetylgalactosamine [lysosome] + sulfate [lysosome]
   Genes: HEXA

65. HMR_7541
   chondroitin sulfate D (GlcNAc6S-GlcA2S) proteoglycan + H2O → L-serine + chondroitin sulfate D (GlcNAc6S-GlcA2S), free chain  (lysosome)

66. (arm)
   chondroitin sulfate D (GlcNAc6S-GlcA2S), free chain + H2O → pmet_HMR_7542  (lysosome)
   Genes: CTSA or GALNS or GLB1 or NEU1

67. (No1)
   1.5632e-07 prot_P10619 [extracellular] + pmet_HMR_7542 [lysosome] → chondroitin sulfate D (GlcNAc6S-GlcA2S), degradation product 1 [lysosome] + sulfate [lysosome]
   Genes: CTSA

68. (arm)
   chondroitin sulfate D (GlcNAc6S-GlcA2S), degradation product 1 + H2O → pmet_HMR_7544  (lysosome)
   Genes: HEXB or HEXD or HEXA

69. (No1)
   2.0032e-07 prot_P07686 [extracellular] + pmet_HMR_7544 [lysosome] → chondroitin sulfate D (GlcNAc6S-GlcA2S), degradation product 2 [lysosome] + N-acetylgalactosamine [lysosome]
   Genes: HEXB

70. HMR_7545
   chondroitin sulfate D (GlcNAc6S-GlcA2S), degradation product 2 + H2O → chondroitin sulfate D (GlcNAc6S-GlcA2S), degradation product 3 + sulfate  (lysosome)

71. (No1)
   chondroitin sulfate D (GlcNAc6S-GlcA2S), degradation product 3 [lysosome] + H2O [lysosome] + 1.0064e-06 prot_P08236 [extracellular] → chondroitin sulfate D (GlcNAc6S-GlcA2S), degradation product 4 [lysosome] + glucuronate [lysosome]
   Genes: GUSB

72. (arm)
   chondroitin sulfate D (GlcNAc6S-GlcA2S), degradation product 4 + H2O → pmet_HMR_7547  (lysosome)
   Genes: CTSA or GALNS or GLB1 or NEU1

73. (No1)
   1.5632e-07 prot_P10619 [extracellular] + pmet_HMR_7547 [lysosome] → chondroitin sulfate D (GlcNAc6S-GlcA2S), degradation product 5 [lysosome] + sulfate [lysosome]
   Genes: CTSA

74. (arm)
   chondroitin sulfate D (GlcNAc6S-GlcA2S), degradation product 5 + H2O → pmet_HMR_7549  (lysosome)
   Genes: HEXB or HEXD or HEXA

75. (No1)
   2.0032e-07 prot_P07686 [extracellular] + pmet_HMR_7549 [lysosome] → chondroitin sulfate D (GlcNAc6S-GlcA2S), degradation product 6 [lysosome] + N-acetylgalactosamine [lysosome]
   Genes: HEXB

76. (No2)
   2.0032e-07 prot_Q8WVB3 [extracellular] + pmet_HMR_7549 [lysosome] → chondroitin sulfate D (GlcNAc6S-GlcA2S), degradation product 6 [lysosome] + N-acetylgalactosamine [lysosome]
   Genes: HEXD

77. (No3)
   2.0032e-07 prot_P06865 [extracellular] + pmet_HMR_7549 [lysosome] → chondroitin sulfate D (GlcNAc6S-GlcA2S), degradation product 6 [lysosome] + N-acetylgalactosamine [lysosome]
   Genes: HEXA

78. (No2)
   5.1824e-05 prot_P34059 [extracellular] + pmet_HMR_7547 [lysosome] → chondroitin sulfate D (GlcNAc6S-GlcA2S), degradation product 5 [lysosome] + sulfate [lysosome]
   Genes: GALNS

79. (No3)
   1.9069e-06 prot_P16278 [extracellular] + pmet_HMR_7547 [lysosome] → chondroitin sulfate D (GlcNAc6S-GlcA2S), degradation product 5 [lysosome] + sulfate [lysosome]
   Genes: GLB1

80. (No4)
   1.2077e-05 prot_Q99519 [extracellular] + pmet_HMR_7547 [lysosome] → chondroitin sulfate D (GlcNAc6S-GlcA2S), degradation product 5 [lysosome] + sulfate [lysosome]
   Genes: NEU1

81. (arm)
   chondroitin sulfate D (GlcNAc6S-GlcA2S), degradation product 4 + 2 H2O → pmet_HMR_7548  (lysosome)
   Genes: HEXB or HEXD or HEXA

82. (No1)
   2.0032e-07 prot_P07686 [extracellular] + pmet_HMR_7548 [lysosome] → chondroitin sulfate D (GlcNAc6S-GlcA2S), degradation product 6 [lysosome] + N-acetylgalactosamine [lysosome] + sulfate [lysosome]
   Genes: HEXB

83. (No2)
   2.0032e-07 prot_Q8WVB3 [extracellular] + pmet_HMR_7548 [lysosome] → chondroitin sulfate D (GlcNAc6S-GlcA2S), degradation product 6 [lysosome] + N-acetylgalactosamine [lysosome] + sulfate [lysosome]
   Genes: HEXD

84. (No3)
   2.0032e-07 prot_P06865 [extracellular] + pmet_HMR_7548 [lysosome] → chondroitin sulfate D (GlcNAc6S-GlcA2S), degradation product 6 [lysosome] + N-acetylgalactosamine [lysosome] + sulfate [lysosome]
   Genes: HEXA

85. (No2)
   2.0032e-07 prot_Q8WVB3 [extracellular] + pmet_HMR_7544 [lysosome] → chondroitin sulfate D (GlcNAc6S-GlcA2S), degradation product 2 [lysosome] + N-acetylgalactosamine [lysosome]
   Genes: HEXD

86. (No3)
   2.0032e-07 prot_P06865 [extracellular] + pmet_HMR_7544 [lysosome] → chondroitin sulfate D (GlcNAc6S-GlcA2S), degradation product 2 [lysosome] + N-acetylgalactosamine [lysosome]
   Genes: HEXA

87. (No2)
   5.1824e-05 prot_P34059 [extracellular] + pmet_HMR_7542 [lysosome] → chondroitin sulfate D (GlcNAc6S-GlcA2S), degradation product 1 [lysosome] + sulfate [lysosome]
   Genes: GALNS

88. (No3)
   1.9069e-06 prot_P16278 [extracellular] + pmet_HMR_7542 [lysosome] → chondroitin sulfate D (GlcNAc6S-GlcA2S), degradation product 1 [lysosome] + sulfate [lysosome]
   Genes: GLB1

89. (No4)
   1.2077e-05 prot_Q99519 [extracellular] + pmet_HMR_7542 [lysosome] → chondroitin sulfate D (GlcNAc6S-GlcA2S), degradation product 1 [lysosome] + sulfate [lysosome]
   Genes: NEU1

90. (arm)
   chondroitin sulfate D (GlcNAc6S-GlcA2S), free chain + 2 H2O → pmet_HMR_7543  (lysosome)
   Genes: HEXB or HEXD or HEXA

91. (No1)
   2.0032e-07 prot_P07686 [extracellular] + pmet_HMR_7543 [lysosome] → chondroitin sulfate D (GlcNAc6S-GlcA2S), degradation product 2 [lysosome] + N-acetylgalactosamine [lysosome] + sulfate [lysosome]
   Genes: HEXB

92. (No2)
   2.0032e-07 prot_Q8WVB3 [extracellular] + pmet_HMR_7543 [lysosome] → chondroitin sulfate D (GlcNAc6S-GlcA2S), degradation product 2 [lysosome] + N-acetylgalactosamine [lysosome] + sulfate [lysosome]
   Genes: HEXD

93. (No3)
   2.0032e-07 prot_P06865 [extracellular] + pmet_HMR_7543 [lysosome] → chondroitin sulfate D (GlcNAc6S-GlcA2S), degradation product 2 [lysosome] + N-acetylgalactosamine [lysosome] + sulfate [lysosome]
   Genes: HEXA

94. HMR_7557
   chondroitin sulfate E (GalNAc4,6diS-GlcA) proteoglycan + H2O → L-serine + chondroitin sulfate E (GalNAc4,6diS-GlcA), free chain  (lysosome)

95. (No1)
   chondroitin sulfate E (GalNAc4,6diS-GlcA), free chain [lysosome] + H2O [lysosome] + 3.0799e-06 prot_P15848 [extracellular] → chondroitin sulfate E (GalNAc4,6diS-GlcA), degradation product 1 [lysosome] + sulfate [lysosome]
   Genes: ARSB

96. (arm)
   chondroitin sulfate E (GalNAc4,6diS-GlcA), degradation product 1 + H2O → pmet_HMR_7560  (lysosome)
   Genes: CTSA or GALNS or GLB1 or NEU1

97. (No1)
   1.5632e-07 prot_P10619 [extracellular] + pmet_HMR_7560 [lysosome] → chondroitin sulfate E (GalNAc4,6diS-GlcA), degradation product 2 [lysosome] + sulfate [lysosome]
   Genes: CTSA

98. (arm)
   chondroitin sulfate E (GalNAc4,6diS-GlcA), degradation product 2 + H2O → pmet_HMR_7561  (lysosome)
   Genes: HEXB or HEXD or HEXA

99. (No1)
   2.0032e-07 prot_P07686 [extracellular] + pmet_HMR_7561 [lysosome] → chondroitin sulfate E (GalNAc4,6diS-GlcA), degradation product 3 [lysosome] + N-acetylgalactosamine [lysosome]
   Genes: HEXB

100. (No1)
   chondroitin sulfate E (GalNAc4,6diS-GlcA), degradation product 3 [lysosome] + H2O [lysosome] + 1.0064e-06 prot_P08236 [extracellular] → chondroitin sulfate E (GalNAc4,6diS-GlcA), degradation product 4 [lysosome] + glucuronate [lysosome]
   Genes: GUSB

101. (arm)
   chondroitin sulfate E (GalNAc4,6diS-GlcA), degradation product 4 + 3 H2O → pmet_HMR_7563  (lysosome)
   Genes: HEXB or HEXD or HEXA

102. (No1)
   2.0032e-07 prot_P07686 [extracellular] + pmet_HMR_7563 [lysosome] → chondroitin sulfate E (GalNAc4,6diS-GlcA), degradation product 7 [lysosome] + N-acetylgalactosamine [lysosome] + 2 sulfate [lysosome]
   Genes: HEXB

103. (No2)
   2.0032e-07 prot_Q8WVB3 [extracellular] + pmet_HMR_7563 [lysosome] → chondroitin sulfate E (GalNAc4,6diS-GlcA), degradation product 7 [lysosome] + N-acetylgalactosamine [lysosome] + 2 sulfate [lysosome]
   Genes: HEXD

104. (No3)
   2.0032e-07 prot_P06865 [extracellular] + pmet_HMR_7563 [lysosome] → chondroitin sulfate E (GalNAc4,6diS-GlcA), degradation product 7 [lysosome] + N-acetylgalactosamine [lysosome] + 2 sulfate [lysosome]
   Genes: HEXA

105. (No1)
   chondroitin sulfate E (GalNAc4,6diS-GlcA), degradation product 4 [lysosome] + H2O [lysosome] + 3.0799e-06 prot_P15848 [extracellular] → chondroitin sulfate E (GalNAc4,6diS-GlcA), degradation product 5 [lysosome] + sulfate [lysosome]
   Genes: ARSB

106. (arm)
   chondroitin sulfate E (GalNAc4,6diS-GlcA), degradation product 5 + H2O → pmet_HMR_7565  (lysosome)
   Genes: CTSA or HYAL2 or HYAL1 or GALNS or GLB1 or HYAL3

107. (No1)
   1.5632e-07 prot_P10619 [extracellular] + pmet_HMR_7565 [lysosome] → chondroitin sulfate E (GalNAc4,6diS-GlcA), degradation product 6 [lysosome] + sulfate [lysosome]
   Genes: CTSA

108. (arm)
   chondroitin sulfate E (GalNAc4,6diS-GlcA), degradation product 6 + H2O → pmet_HMR_7566  (lysosome)
   Genes: HEXB or HEXD or HEXA

109. (No1)
   2.0032e-07 prot_P07686 [extracellular] + pmet_HMR_7566 [lysosome] → chondroitin sulfate E (GalNAc4,6diS-GlcA), degradation product 7 [lysosome] + N-acetylgalactosamine [lysosome]
   Genes: HEXB

110. (No2)
   2.0032e-07 prot_Q8WVB3 [extracellular] + pmet_HMR_7566 [lysosome] → chondroitin sulfate E (GalNAc4,6diS-GlcA), degradation product 7 [lysosome] + N-acetylgalactosamine [lysosome]
   Genes: HEXD

111. (No3)
   2.0032e-07 prot_P06865 [extracellular] + pmet_HMR_7566 [lysosome] → chondroitin sulfate E (GalNAc4,6diS-GlcA), degradation product 7 [lysosome] + N-acetylgalactosamine [lysosome]
   Genes: HEXA

112. (No2)
   2.0966e-06 prot_Q12891 [extracellular] + pmet_HMR_7565 [lysosome] → chondroitin sulfate E (GalNAc4,6diS-GlcA), degradation product 6 [lysosome] + sulfate [lysosome]
   Genes: HYAL2

113. (No3)
   2.0966e-06 prot_Q12794 [extracellular] + pmet_HMR_7565 [lysosome] → chondroitin sulfate E (GalNAc4,6diS-GlcA), degradation product 6 [lysosome] + sulfate [lysosome]
   Genes: HYAL1

114. (No4)
   5.1824e-05 prot_P34059 [extracellular] + pmet_HMR_7565 [lysosome] → chondroitin sulfate E (GalNAc4,6diS-GlcA), degradation product 6 [lysosome] + sulfate [lysosome]
   Genes: GALNS

115. (No5)
   1.9069e-06 prot_P16278 [extracellular] + pmet_HMR_7565 [lysosome] → chondroitin sulfate E (GalNAc4,6diS-GlcA), degradation product 6 [lysosome] + sulfate [lysosome]
   Genes: GLB1

116. (No6)
   2.0966e-06 prot_O43820 [extracellular] + pmet_HMR_7565 [lysosome] → chondroitin sulfate E (GalNAc4,6diS-GlcA), degradation product 6 [lysosome] + sulfate [lysosome]
   Genes: HYAL3

117. (No2)
   2.0032e-07 prot_Q8WVB3 [extracellular] + pmet_HMR_7561 [lysosome] → chondroitin sulfate E (GalNAc4,6diS-GlcA), degradation product 3 [lysosome] + N-acetylgalactosamine [lysosome]
   Genes: HEXD

118. (No3)
   2.0032e-07 prot_P06865 [extracellular] + pmet_HMR_7561 [lysosome] → chondroitin sulfate E (GalNAc4,6diS-GlcA), degradation product 3 [lysosome] + N-acetylgalactosamine [lysosome]
   Genes: HEXA

119. (No2)
   5.1824e-05 prot_P34059 [extracellular] + pmet_HMR_7560 [lysosome] → chondroitin sulfate E (GalNAc4,6diS-GlcA), degradation product 2 [lysosome] + sulfate [lysosome]
   Genes: GALNS

120. (No3)
   1.9069e-06 prot_P16278 [extracellular] + pmet_HMR_7560 [lysosome] → chondroitin sulfate E (GalNAc4,6diS-GlcA), degradation product 2 [lysosome] + sulfate [lysosome]
   Genes: GLB1

121. (No4)
   1.2077e-05 prot_Q99519 [extracellular] + pmet_HMR_7560 [lysosome] → chondroitin sulfate E (GalNAc4,6diS-GlcA), degradation product 2 [lysosome] + sulfate [lysosome]
   Genes: NEU1

122. (arm)
   chondroitin sulfate E (GalNAc4,6diS-GlcA), free chain + 3 H2O → pmet_HMR_7559  (lysosome)
   Genes: HEXB or HYAL2 or HYAL1 or HEXD or HYAL3 or HEXA

123. (No1)
   2.0032e-07 prot_P07686 [extracellular] + pmet_HMR_7559 [lysosome] → chondroitin sulfate E (GalNAc4,6diS-GlcA), degradation product 3 [lysosome] + N-acetylgalactosamine [lysosome] + 2 sulfate [lysosome]
   Genes: HEXB

124. (No2)
   2.0966e-06 prot_Q12891 [extracellular] + pmet_HMR_7559 [lysosome] → chondroitin sulfate E (GalNAc4,6diS-GlcA), degradation product 3 [lysosome] + N-acetylgalactosamine [lysosome] + 2 sulfate [lysosome]
   Genes: HYAL2

125. (No3)
   2.0966e-06 prot_Q12794 [extracellular] + pmet_HMR_7559 [lysosome] → chondroitin sulfate E (GalNAc4,6diS-GlcA), degradation product 3 [lysosome] + N-acetylgalactosamine [lysosome] + 2 sulfate [lysosome]
   Genes: HYAL1

126. (No4)
   2.0032e-07 prot_Q8WVB3 [extracellular] + pmet_HMR_7559 [lysosome] → chondroitin sulfate E (GalNAc4,6diS-GlcA), degradation product 3 [lysosome] + N-acetylgalactosamine [lysosome] + 2 sulfate [lysosome]
   Genes: HEXD

127. (No5)
   2.0966e-06 prot_O43820 [extracellular] + pmet_HMR_7559 [lysosome] → chondroitin sulfate E (GalNAc4,6diS-GlcA), degradation product 3 [lysosome] + N-acetylgalactosamine [lysosome] + 2 sulfate [lysosome]
   Genes: HYAL3

128. (No6)
   2.0032e-07 prot_P06865 [extracellular] + pmet_HMR_7559 [lysosome] → chondroitin sulfate E (GalNAc4,6diS-GlcA), degradation product 3 [lysosome] + N-acetylgalactosamine [lysosome] + 2 sulfate [lysosome]
   Genes: HEXA

Genes: ARSB, HEXB, HYAL2, HYAL1, HEXD, HYAL3, HEXA, GUSB, IDS, CTSA, GALNS, GLB1, NEU1